Organism: Modestobacter italicus. Proteins placed by automatic annotation (unreviewed entries).

Sub-pathway: 7,8-dihydroneopterin triphosphate from GTP
Step 1 of 1: GTP cyclohydrolase I (EC 3.5.4.16). Genes: folE (MODMU_0727, I4ES17)
  GTP + H2O = 7,8-dihydroneopterin 3'-triphosphate + formate + H(+) [RHEA:17473]

Pathway: 7,8-dihydroneopterin triphosphate biosynthesis (cofactor biosynthesis) in Modestobacter italicus.
